Pathway: Toluene degradation - Roseibium algicola
KEGG pathway lagg00623
Organism: Roseibium algicola (Prokaryotes > Bacteria > Alphaproteobacteria > Roseibium)
Projected from a reference pathway through KEGG orthologs, so not all of it need apply to this organism.
Class: Metabolism > Xenobiotics biodegradation and metabolism

[Reactions]
- 3-Cresol => 2,3-Dihydroxytoluene. 3-Cresol + Oxygen + NADPH + H+ <=> 2,3-Dihydroxytoluene + NADP+ + H2O (R03566, EC 1.14.13.7). Catalysed by phenol 2-monooxygenase (NADPH): B0E33_08760.
- 4-Methylcatechol => 3-Methyl-cis,cis-hexadienedioate. 4-Methylcatechol + Oxygen <=> 3-Methyl-cis,cis-hexadienedioate (R05299, EC 1.13.11.1). Catalysed by catechol 1,2-dioxygenase: B0E33_15525.
- 2-Chloro-5-methylmaleylacetate => 5-Methylmaleylacetate. 2-Chloro-5-methylmaleylacetate + NADH + H+ <=> 5-Methylmaleylacetate + NAD+ + Hydrochloric acid (R09223, EC 1.3.1.32). Catalysed by maleylacetate reductase: B0E33_09850.
- 5-Methylmaleylacetate => 2-Methyl-3-oxoadipate. 5-Methylmaleylacetate + NADH + H+ <=> 2-Methyl-3-oxoadipate + NAD+ (R09224, EC 1.3.1.32). Catalysed by maleylacetate reductase: B0E33_09850.
